# RNA polymerase - Hydrogenobacter thermophilus
KEGG pathway hte03020
Organism: Hydrogenobacter thermophilus (Prokaryotes > Bacteria > Aquificota > Hydrogenobacter)
Genes are placed on KEGG's reference pathway by orthology. The organism may not use every step.
Class: Genetic Information Processing > Transcription

## Genes
- Hydth_0858: DNA-directed RNA polymerase, beta subunit [K03043; EC 2.7.7.6]
- Hydth_0857: DNA-directed RNA polymerase, beta' subunit [K03046; EC 2.7.7.6]
- Hydth_0730: DNA-directed RNA polymerase, alpha subunit [K03040; EC 2.7.7.6]
- Hydth_0994: DNA-directed RNA polymerase, omega subunit [K03060; EC 2.7.7.6]
